Pathway: Terpenoid backbone biosynthesis - Stanieria cyanosphaera
KEGG pathway scs00900
Organism: Stanieria cyanosphaera (Prokaryotes > Bacteria > Cyanobacteriota > Stanieria)
Genes are placed on KEGG's reference pathway by orthology. The organism may not use every step.
Class: Metabolism > Metabolism of terpenoids and polyketides

## C5 isoprenoid biosynthesis, non-mevalonate pathway (module M00096, complete in this genome)
1. D-Glyceraldehyde 3-phosphate + Pyruvate <=> 1-Deoxy-D-xylulose 5-phosphate. Pyruvate + D-Glyceraldehyde 3-phosphate <=> 1-Deoxy-D-xylulose 5-phosphate + CO2 (R05636, EC 2.2.1.7). Catalysed by 1-deoxy-D-xylulose-5-phosphate synthase: Sta7437_3224.
2. 1-Deoxy-D-xylulose 5-phosphate => 2-C-Methyl-D-erythritol 4-phosphate. 2-C-Methyl-D-erythritol 4-phosphate + NADP+ <=> 1-Deoxy-D-xylulose 5-phosphate + NADPH + H+ (R05688, EC 1.1.1.267). Catalysed by 1-deoxy-D-xylulose-5-phosphate reductoisomerase: Sta7437_1236.
3. 2-C-Methyl-D-erythritol 4-phosphate => 4-(Cytidine 5'-diphospho)-2-C-methyl-D-erythritol. 2-C-Methyl-D-erythritol 4-phosphate + CTP <=> 4-(Cytidine 5'-diphospho)-2-C-methyl-D-erythritol + Diphosphate (R05633, EC 2.7.7.60). Catalysed by 2-C-methyl-D-erythritol 4-phosphate cytidylyltransferase: Sta7437_2032.
4. 4-(Cytidine 5'-diphospho)-2-C-methyl-D-erythritol => 2-Phospho-4-(cytidine 5'-diphospho)-2-C-methyl-D-erythritol. 4-(Cytidine 5'-diphospho)-2-C-methyl-D-erythritol + ATP <=> 2-Phospho-4-(cytidine 5'-diphospho)-2-C-methyl-D-erythritol + ADP (R05634, EC 2.7.1.148). Catalysed by 4-diphosphocytidyl-2-C-methyl-D-erythritol kinase: Sta7437_3136.
5. 2-Phospho-4-(cytidine 5'-diphospho)-2-C-methyl-D-erythritol => 2-C-Methyl-D-erythritol 2,4-cyclodiphosphate. 2-Phospho-4-(cytidine 5'-diphospho)-2-C-methyl-D-erythritol <=> 2-C-Methyl-D-erythritol 2,4-cyclodiphosphate + CMP (R05637, EC 4.6.1.12). Catalysed by 2-C-methyl-D-erythritol 2,4-cyclodiphosphate synthase: Sta7437_1926.
6. 2-C-Methyl-D-erythritol 2,4-cyclodiphosphate => 1-Hydroxy-2-methyl-2-butenyl 4-diphosphate. 2-C-Methyl-D-erythritol 2,4-cyclodiphosphate + 2 Reduced ferredoxin <=> 1-Hydroxy-2-methyl-2-butenyl 4-diphosphate + H2O + 2 Oxidized ferredoxin (R08689, EC 1.17.7.1). Catalysed by (E)-4-hydroxy-3-methylbut-2-enyl-diphosphate synthase: Sta7437_2140. Alternatively: 1-Hydroxy-2-methyl-2-butenyl 4-diphosphate + H2O + Oxidized flavodoxin <=> 2-C-Methyl-D-erythritol 2,4-cyclodiphosphate + Reduced flavodoxin (R10859, EC 1.17.7.3). Catalysed by (E)-4-hydroxy-3-methylbut-2-enyl-diphosphate synthase: Sta7437_2140.
7. 1-Hydroxy-2-methyl-2-butenyl 4-diphosphate => Isopentenyl diphosphate. 1-Hydroxy-2-methyl-2-butenyl 4-diphosphate + 2 Reduced ferredoxin + 2 H+ <=> Isopentenyl diphosphate + 2 Oxidized ferredoxin + H2O (R05884, EC 1.17.7.4). Catalysed by 4-hydroxy-3-methylbut-2-en-1-yl diphosphate reductase: Sta7437_2316.
8. Isopentenyl diphosphate <=> Dimethylallyl diphosphate (R01123, EC 5.3.3.2). Catalysed by isopentenyl-diphosphate Delta-isomerase: Sta7437_1848.

## C10-C20 isoprenoid biosynthesis, bacteria (module M00364, complete in this genome)
1. Dimethylallyl diphosphate + Isopentenyl diphosphate => Geranyl diphosphate. Dimethylallyl diphosphate + Isopentenyl diphosphate <=> Diphosphate + Geranyl diphosphate (R01658, EC 2.5.1.1). Catalysed by geranylgeranyl diphosphate synthase, type II: Sta7437_3431.
2. Geranyl diphosphate + Isopentenyl diphosphate => trans,trans-Farnesyl diphosphate. Geranyl diphosphate + Isopentenyl diphosphate <=> Diphosphate + trans,trans-Farnesyl diphosphate (R02003, EC 2.5.1.10). Catalysed by geranylgeranyl diphosphate synthase, type II: Sta7437_3431.
3. trans,trans-Farnesyl diphosphate + Isopentenyl diphosphate => Geranylgeranyl diphosphate. trans,trans-Farnesyl diphosphate + Isopentenyl diphosphate <=> Diphosphate + Geranylgeranyl diphosphate (R02061, EC 2.5.1.29). Catalysed by geranylgeranyl diphosphate synthase, type II: Sta7437_3431.

## Further reactions
  Acetyl-CoA <=> Acetoacetyl-CoA. 2 Acetyl-CoA <=> CoA + Acetoacetyl-CoA (R00238, EC 2.3.1.9). Catalysed by acetyl-CoA C-acetyltransferase: Sta7437_4259.
  trans-Anhydromevalonate 5-phosphate => Isopentenyl phosphate. trans-Anhydromevalonate 5-phosphate <=> Isopentenyl phosphate + CO2 (R12895, EC 4.1.1.126). Catalysed by flavin prenyltransferase: Sta7437_0350.
  1-Hydroxy-2-methyl-2-butenyl 4-diphosphate => Dimethylallyl diphosphate. Dimethylallyl diphosphate + 2 Oxidized ferredoxin + H2O <=> 1-Hydroxy-2-methyl-2-butenyl 4-diphosphate + 2 Reduced ferredoxin + 2 H+ (R08210, EC 1.17.7.4). Catalysed by 4-hydroxy-3-methylbut-2-en-1-yl diphosphate reductase: Sta7437_2316.
  Geranyl diphosphate => all-trans-Nonaprenyl diphosphate. Geranyl diphosphate + 7 Isopentenyl diphosphate <=> all-trans-Nonaprenyl diphosphate + 7 Diphosphate (R09250, EC 2.5.1.84). Catalysed by all-trans-nonaprenyl-diphosphate synthase: Sta7437_0631.
  trans,trans-Farnesyl diphosphate => di-trans,poly-cis-Undecaprenyl diphosphate. trans,trans-Farnesyl diphosphate + 8 Isopentenyl diphosphate <=> di-trans,poly-cis-Undecaprenyl diphosphate + 8 Diphosphate (R06447, EC 2.5.1.31). Catalysed by undecaprenyl diphosphate synthase: Sta7437_3202.
  Geranylgeranyl diphosphate => Phytyl diphosphate. Geranylgeranyl diphosphate + 3 H+ + 3 NADPH <=> Phytyl diphosphate + 3 NADP+ (R02063, EC 1.3.1.83). Catalysed by geranylgeranyl diphosphate/geranylgeranyl-bacteriochlorophyllide a reductase: Sta7437_1400.
  Geranylgeranyl diphosphate => all-trans-Nonaprenyl diphosphate. Geranylgeranyl diphosphate + 5 Isopentenyl diphosphate <=> all-trans-Nonaprenyl diphosphate + 5 Diphosphate (R09251, EC 2.5.1.85). Catalysed by all-trans-nonaprenyl-diphosphate synthase: Sta7437_0631.

## Modules complete in this genome
  C10-C20 isoprenoid biosynthesis, bacteria (M00364)
  C5 isoprenoid biosynthesis, non-mevalonate pathway (M00096)
